MapMan bin: Multi-process regulation > UPR (Unfolded Protein Response) signalling > IRE1-bZIP60 pathway
Species: Lonicera japonica
Database: MapMan bin assignment (PLAZA 5.0)
Identifier: 27.11.1
Parent bin: Multi-process regulation > UPR (Unfolded Protein Response) signalling
Child terms with annotated genes: Multi-process regulation > UPR (Unfolded Protein Response) signalling > IRE1-bZIP60 pathway > bifunctional protein kinase and ribonuclease (IRE1) (2); Multi-process regulation > UPR (Unfolded Protein Response) signalling > IRE1-bZIP60 pathway > regulatory mediator (SVB) (12)

Multi-process regulation > UPR (Unfolded Protein Response) signalling > IRE1-bZIP60 pathway > bifunctional protein kinase and ribonuclease (IRE1) (2):
Lj4A810T53, Lj2C501T12

Multi-process regulation > UPR (Unfolded Protein Response) signalling > IRE1-bZIP60 pathway > regulatory mediator (SVB) (12):
- Lju926C1G0
- Lj2P305T38
- Lj2P306T19
- Lj8P200T50
- Lj1P831T46
- Lj5A325T75
- Lju926C2T3
- Lju926C1T3
- Lj2A298T36
- Lj1P1193T29
- Lju926C1T2
- Lj4P179T19
